A KEGG organism pathway
Organism: Megasphaera hexanoica (Prokaryotes > Bacteria > other Bacillota > Megasphaera)
Genes are placed on KEGG's reference pathway by orthology. The organism may not use every step.

Interactions and regulation (reference wiring, genes placed by orthology)
- ACT01_07790 [iscS] activates ACT01_04035 [moeB].
- ACT01_04030 [thiS]/ACT01_12980 [thiS] activates ACT01_05960 [thiF].

Genes
- ACT01_07790: cysteine desulfurase NifS [K04487; EC 2.8.1.7]
- ACT01_07795: tRNA-specific 2-thiouridylase [K00566; EC 2.8.1.13]
- ACT01_13605: cyclic pyranopterin phosphate synthase MoaA [K03639; EC 4.1.99.22]
- ACT01_04035: adenylyltransferase [K21029; EC 2.7.7.80]
- ACT01_13610: hypothetical protein [K03637; EC 4.6.1.17]
- ACT01_13600: molybdenum cofactor biosynthesis protein [K03831; EC 2.7.7.75]
- ACT01_06780: molybdenum cofactor biosynthesis protein [K03638; EC 2.7.7.75]
- ACT01_04030: hypothetical protein [K03154]
- ACT01_12980: thiamine biosynthesis protein ThiS [K03154]
- ACT01_05960: thiamine biosynthesis protein ThiF [K03148; EC 2.7.7.73]
- ACT01_04040: hypothetical protein [K21140; EC 3.13.1.6]

The pathway described above: Sulfur relay system - Megasphaera hexanoica
KEGG pathway mhw04122
Class: Genetic Information Processing > Folding, sorting and degradation

Ubiquitin and ubiquitin-like proteins (Ubls) are signalling messengers that control many cellular functions, such as cell proliferation, apoptosis, and DNA repair. It is suggested that Ub-protein modification evolved from prokaryotic sulfurtransfer systems. Molybdenum cofactor (Moco) and thiamin are sulfur-containing cofactors whose biosynthesis includes a key sulfur transfer step that uses unique sulfur carrier proteins, MoaD and ThiS. Ubiquitin, MoaD, and ThiS are all structurally related proteins whose C-termini are activated through adenylation by homologous E1-like enzymes. s2T biosynthesis may share similar chemistry with Moco and thiamin synthesis. In Saccharomyces cerevisiae, Urm1 and Uba4 function as part of a ubl protein conjugation system, though they have sequence homology to bacterial sulfur-transfer enzymes and the ability to function in sulfur transfer.
